MapMan bin: RNA processing > RNA modification > tRNA maturation > tRNA acetylation > tRNA cytidine acetyltransferase
Species: Solanum lycopersicum
Database: MapMan bin assignment (MapMan store resource 539)
Identifier: 16.2.4.11.1
Parent bin: RNA processing > RNA modification > tRNA maturation > tRNA acetylation

Genes assigned to this bin (1):
- LOC101258943 (RNA cytidine acetyltransferase 2-like)
